A KEGG organism pathway
Organism: Lysinibacillus xylanilyticus (Prokaryotes > Bacteria > Bacilli > Lysinibacillus)
Projected from a reference pathway through KEGG orthologs, so not all of it need apply to this organism.
Only part of this genome's gene assignments is listed here.

## Genes
- uvrB (ACQCPS_03340): excinuclease ABC subunit B [K03702]

The pathway described above: Nucleotide excision repair - Lysinibacillus xylanilyticus
KEGG pathway lxn03420
Class: Genetic Information Processing > Replication and repair
